MapMan bin: Protein biosynthesis > cytosolic ribosome > small subunit (SSU) > SSU proteome > RPS13 component
Species: Chondrus crispus
Database: MapMan bin assignment (Mercator4 X4, Ensembl Plants 39)
Identifier: 17.1.2.1.14
Parent bin: Protein biosynthesis > cytosolic ribosome > small subunit (SSU) > SSU proteome

Genes assigned to this bin (1):
- CHC_T00002855001 (hypothetical protein)
